A KEGG organism pathway
Organism: Ewingella americana (Prokaryotes > Bacteria > Enterobacteria > Ewingella)
The steps and any description are KEGG's general ones. This genome's genes are matched to them by orthology.

Reaction sequence 1 (genes listed for only part of it)
1) D-Glucose 1-phosphate => UDP-glucose. UTP + D-Glucose 1-phosphate <=> Diphosphate + UDP-glucose (R00289, EC 2.7.7.9). Catalysed by UTP--glucose-1-phosphate uridylyltransferase: galU (GXP68_11790).
2) UDP-glucose => Amylose. Reaction R00292. No gene is listed for this step.
3) From the substrate of step 1: D-Glucose 1-phosphate => ADP-glucose. ATP + D-Glucose 1-phosphate <=> Diphosphate + ADP-glucose (R00948, EC 2.7.7.27). Catalysed by glucose-1-phosphate adenylyltransferase: glgC (GXP68_00860).
4) ADP-glucose => Amylose. ADP-glucose + Amylose <=> ADP + Amylose (R02421, EC 2.4.1.21). Catalysed by starch synthase: glgA (GXP68_00865).
5) Amylose <=> Starch (R02110, EC 2.4.1.18). Catalysed by 1,4-alpha-glucan branching enzyme: glgB (GXP68_00850).

Reaction sequence 2
1) Starch => D-Glucose 1-phosphate. Starch + Orthophosphate <=> Amylose + D-Glucose 1-phosphate (R02111, EC 2.4.1.1). Catalysed by glycogen phosphorylase: malP (GXP68_18895), glgP (GXP68_00870), malP (GXP68_00955); 4-alpha-glucanotransferase: malQ (GXP68_00960); glycogen debranching enzyme: glgX (GXP68_00855).
2) D-Glucose 1-phosphate <=> D-Glucose 6-phosphate (R08639, EC 5.4.2.2). Catalysed by phosphoglucomutase: pgm (GXP68_15035).

Further reactions
* Starch => Maltodextrin. Starch + n H2O <=> (n+1) Maltodextrin (R11261, EC 3.2.1.68). Catalysed by isoamylase: glgX (GXP68_10360).
* D-Glucose => D-Glucose 6-phosphate. ATP + D-Glucose <=> ADP + D-Glucose 6-phosphate (R00299, EC 2.7.1.2). Catalysed by glucokinase: glk (GXP68_06205).
* D-Glucose 6-phosphate <=> D-Fructose 6-phosphate (R00771, EC 5.3.1.9). Catalysed by glucose-6-phosphate isomerase: pgi (GXP68_01760).
* alpha,alpha'-Trehalose 6-phosphate => D-Glucose + D-Glucose 6-phosphate. H2O + alpha,alpha'-Trehalose 6-phosphate <=> D-Glucose + D-Glucose 6-phosphate (R00837, EC 3.2.1.93). Catalysed by trehalose-6-phosphate hydrolase: treC (GXP68_18990).
* alpha,alpha-Trehalose => alpha,alpha'-Trehalose 6-phosphate. alpha,alpha-Trehalose + Protein N(pi)-phospho-L-histidine <=> alpha,alpha'-Trehalose 6-phosphate + Protein histidine (R02780, EC 2.7.1.201). Catalysed by sugar PTS system EIIA component: crr (GXP68_05805); trehalose PTS system EIIBC or EIIBCA component: treB (GXP68_18985).
* Cellobiose => D-Glucose. Cellobiose + H2O <=> 2 D-Glucose (R00306, EC 3.2.1.21). Catalysed by beta-glucosidase: bglX (GXP68_18910); beta-glucosidase: GXP68_18480.
* Cellobiose => 6-Phospho-beta-D-glucosyl-(1,4)-D-glucose. Protein N(pi)-phospho-L-histidine + Cellobiose <=> Protein histidine + 6-Phospho-beta-D-glucosyl-(1,4)-D-glucose (R11172, EC 2.7.1.205). Catalysed by cellobiose PTS system EIIA component: GXP68_15465, GXP68_17085, chbA (GXP68_18080); cellobiose PTS system EIIB component: GXP68_15475, GXP68_18070, GXP68_01155; cellobiose PTS system EIIC component: GXP68_15470, celB (GXP68_17090), chbC (GXP68_18075).
* 6-Phospho-beta-D-glucosyl-(1,4)-D-glucose => D-Glucose 6-phosphate + D-Glucose. 6-Phospho-beta-D-glucosyl-(1,4)-D-glucose + H2O <=> D-Glucose + D-Glucose 6-phosphate (R00839, EC 3.2.1.86). Catalysed by 6-phospho-beta-glucosidase: GXP68_18090, GXP68_01150; 6-phospho-beta-glucosidase: ascB (GXP68_11910), GXP68_15490, GXP68_18410, GXP68_00815.
* Cellulose => Cellodextrin. Cellulose + H2O <=> Cellulose + Cellodextrin (R11307, EC 3.2.1.4). Catalysed by endoglucanase: GXP68_10960.
* Cellodextrin => Cellobiose + D-Glucose. Cellodextrin + (n-2) H2O <=> (n-2) D-Glucose + Cellobiose (R02887, EC 3.2.1.21). Catalysed by beta-glucosidase: bglX; beta-glucosidase: GXP68_18480.
* Cellodextrin <=> Cellobiose (R11308, EC 3.2.1.4). Catalysed by endoglucanase: GXP68_10960.
* Maltose => D-Glucose. Maltose + H2O <=> 2 D-Glucose (R00028, EC 3.2.1.20). Catalysed by alpha-glucosidase: GXP68_15510.
* Maltose => Maltose 6'-phosphate. Protein N(pi)-phospho-L-histidine + Maltose <=> Protein histidine + Maltose 6'-phosphate (R04111, EC 2.7.1.208). Catalysed by sugar PTS system EIIA component: crr; maltose/glucose PTS system EIICB component: GXP68_10805, GXP68_17045, GXP68_03295.
* Maltose => D-Glucose + Amylose. Amylose + n D-Glucose <=> n Maltose (R05196, EC 2.4.1.25). Catalysed by 4-alpha-glucanotransferase: malQ.
* Sucrose => D-Glucose + D-Fructose. Sucrose + H2O <=> D-Fructose + D-Glucose (R00801, EC 3.2.1.20). Catalysed by alpha-glucosidase: GXP68_15510.
* D-Fructose => D-Fructose 6-phosphate. ATP + D-Fructose <=> ADP + D-Fructose 6-phosphate (R00760, EC 2.7.1.4). Catalysed by fructokinase: mak (GXP68_04330).
* UDP-glucose => Cellulose. UDP-glucose + Cellulose <=> UDP + Cellulose (R02889, EC 2.4.1.12). Catalysed by cellulose synthase (UDP-forming): bcsA (GXP68_00455).
* beta-D-Glucoside => D-Glucose. beta-D-Glucoside + H2O <=> D-Glucose + ROH (R03527, EC 3.2.1.21). Catalysed by beta-glucosidase: bglX; beta-glucosidase: GXP68_18480.

Compounds on the reference map, across all species
UDP-glucose; D-Glucose; D-Fructose 6-phosphate; Sucrose; D-Glucose 6-phosphate; D-Fructose; D-Glucose 1-phosphate; Cellobiose; Maltose; Isomaltose; Starch; Dextran; GDP-glucose; ADP-glucose; CDP-glucose; beta-D-Glucose 1-phosphate; alpha,alpha'-Trehalose 6-phosphate; Amylose; Dextrin; Cellulose; beta-D-Glucoside; 1,3-beta-D-Glucan; Cyclomaltodextrin; alpha,alpha-Trehalose; alpha-D-Glucose 1,6-bisphosphate; Levanbiose; Cellodextrin; Maltodextrin; Sucrose 6'-phosphate; Maltose 6'-phosphate; (2,1-beta-D-Fructosyl)n; 6-Phospho-beta-D-glucosyl-(1,4)-D-glucose; 3-Ketosucrose; Levan; 1-alpha-D-[(1->4)-alpha-D-Glucosyl](n-1)-alpha-D-glucopyranoside; Sucrose 6-phosphate; alpha-Maltose 1-phosphate

The pathway described above: Starch and sucrose metabolism - Ewingella americana
KEGG pathway eame00500
Class: Metabolism > Carbohydrate metabolism

Modules complete in this genome
* Glycogen degradation, glycogen => glucose-6P (M00855)
* Glycogen biosynthesis, glucose-1P => glycogen/starch (M00854)

Related pathways
* Glycolysis / Gluconeogenesis; Amino sugar and nucleotide sugar metabolism
